Cell division > cytokinesis > phragmoplast disassembly > NACK-PQR signalling pathway > MAPK-kinase (NQK/ANQ)
Beta vulgaris subsp. vulgaris, MapMan bin assignment (MapMan store resource 534)

Identifier: 13.4.4.1.3
Parent bin: Cell division > cytokinesis > phragmoplast disassembly > NACK-PQR signalling pathway

Genes assigned to this bin (2):
- bv8_197680_cuiy
- bv8_199370_ouqu
